One subsystem of AGORA2 Bacteroides fragilis ERR2230126, a genome-scale metabolic model of Bacteroides fragilis ERR2230126, version 2.01: 18 reactions and 18 genes.

reaction | equation | compartment | EC | gene rule | PMID
aspartate kinase, irreversible | L-aspartate + ATP → 4-Phospho-L-aspartate + ADP | cytosol | - | ERR2230126.contigs.RAST.CDS.2144 or ERR2230126.contigs.RAST.CDS.1692 or ERR2230126.contigs.RAST.CDS.2179 | -
aspartate-semialdehyde dehydrogenase | L-Aspartate 4-semialdehyde + NADP+ + phosphate ⇌ 4-Phospho-L-aspartate + H+ + NADPH | cytosol | 1.2.1.11 | ERR2230126.contigs.RAST.CDS.2034 | -
Choline sulfate sulfohydrolase | Choline sulfate + H2O → Choline + H+ + sulfate | cytosol | 3.1.6.6 | ERR2230126.contigs.RAST.CDS.1057 | -
homoserine dehydrogenase (NADH) | L-homoserine + NAD+ ⇌ L-Aspartate 4-semialdehyde + H+ + NADH | cytosol | 1.1.1.3 | ERR2230126.contigs.RAST.CDS.2179 | -
homoserine dehydrogenase (NADPH) | L-homoserine + NADP+ ⇌ L-Aspartate 4-semialdehyde + H+ + NADPH | cytosol | 1.1.1.3 | ERR2230126.contigs.RAST.CDS.2179 | -
homoserine kinase | ATP + L-homoserine → ADP + H+ + O-phosphonato-L-homoserine(2-) | cytosol | 2.7.1.39 | - | -
Threonine Synthase | H2O + O-phosphonato-L-homoserine(2-) → phosphate + L-threonine | cytosol | 4.2.3.1 | ERR2230126.contigs.RAST.CDS.2181 | -
L-threonine dehydrogenase | NAD+ + L-threonine → L-2-amino-3-oxobutanoic acid + H+ + NADH | cytosol | 1.1.1.103 | ERR2230126.contigs.RAST.CDS.296 | -
glycine C-acetyltransferase | Acetyl-CoA + Glycine ⇌ L-2-amino-3-oxobutanoic acid + CoA | cytosol | 2.3.1.29 | ERR2230126.contigs.RAST.CDS.297 | -
L-Threonine Deaminase | L-threonine → 2-Oxobutanoate + Ammonium | cytosol | 4.3.1.19 | - | -
THRAi | L-threonine → Acetaldehyde + Glycine | cytosol | - | ERR2230126.contigs.RAST.CDS.1108 | -
glycine-cleavage complex | Glycine + H+ + Lipoylprotein → S-Aminomethyldihydrolipoylprotein + CO2 | cytosol | 1.4.4.2 | ERR2230126.contigs.RAST.CDS.4952 | -
glycine cleavage complex | S-Aminomethyldihydrolipoylprotein + 5,6,7,8-Tetrahydrofolate → Dihydrolipolprotein + 5,10-Methylenetetrahydrofolate + Ammonium | cytosol | 2.1.2.10 | ERR2230126.contigs.RAST.CDS.1440 and ERR2230126.contigs.RAST.CDS.2811 | -
glycine-cleavage complex | Dihydrolipolprotein + NAD+ → H+ + Lipoylprotein + NADH | cytosol | 1.8.1.4 | ERR2230126.contigs.RAST.CDS.1016 or (ERR2230126.contigs.RAST.CDS.1440 and ERR2230126.contigs.RAST.CDS.4952) or (unknown gene and ERR2230126.contigs.RAST.CDS.1440 and unknown gene) | -
Glycine Hydroxymethyltransferase, Reversible | L-serine + 5,6,7,8-Tetrahydrofolate ⇌ Glycine + H2O + 5,10-Methylenetetrahydrofolate | cytosol | 2.1.2.1 | ERR2230126.contigs.RAST.CDS.4797 | -
3-Phospho-D-glycerateNAD+ 2-oxidoreductase | 3-Phospho-D-glycerate + NAD+ ⇌ 3-phosphonatooxypyruvate(3-) + H+ + NADH | cytosol | 1.1.1.95 | ERR2230126.contigs.RAST.CDS.4958 or ERR2230126.contigs.RAST.CDS.2993 | -
Phosphoserine Transaminase | 3-phosphonatooxypyruvate(3-) + L-glutamate → 2-Oxoglutarate + O-Phospho-L-serine | cytosol | 2.6.1.52 | ERR2230126.contigs.RAST.CDS.4959 | -
Phosphoserine Phosphatase (L-Serine) | H2O + O-Phospho-L-serine → phosphate + L-serine | cytosol | 3.1.3.3 | ERR2230126.contigs.RAST.CDS.4703 | -

Subsystem: Glycine, serine, alanine, and threonine metabolism